Alpha-ribazole biosynthesis in Streptomyces argyrophylli

Class: Nucleoside biosynthesis. Proteins placed by automatic annotation (unreviewed entries).

Sub-pathway: alpha-ribazole from 5,6-dimethylbenzimidazole
Step 1 of 2: nicotinate-nucleotide--dimethylbenzimidazole phosphoribosyltransferase (EC 2.4.2.21). Genes: cobT (HKX69_25075, A0A6M4PP30), cobT (HKX69_28470, A0A6M4PQH8)
  5,6-dimethylbenzimidazole + nicotinate beta-D-ribonucleotide = alpha-ribazole 5'-phosphate + nicotinate + H(+) [RHEA:11196]
